EMBL GEMs Corynebacterium glyciniphilum AJ 3170: Folate Metabolism
Organism: Corynebacterium glyciniphilum AJ 3170
14 reactions and 12 genes.
The model file names no subsystems; reactions are grouped by the subsystem or pathway that their identifiers have in BiGG, VMH, KEGG or MetaCyc, so a group may be only a fragment of its pathway.

1. Folate reductase, EC 1.5.1.3
   Nicotinamide adenine dinucleotide phosphate - reduced + Folate -> 7,8-Dihydrofolate + Nicotinamide adenine dinucleotide phosphate  (cytosol)
   Genes: WP_052540945.1

2. Glycolaldehyde dehydrogenase, EC 1.2.1.21
   Glycolaldehyde + H2O + Nicotinamide adenine dinucleotide -> Glycolate + 2 H+ + Nicotinamide adenine dinucleotide - reduced  (cytosol)
   Genes: WP_038548450.1 or WP_081803729.1

3. 2-amino-4-hydroxy-6-hydroxymethyldihydropteridine diphosphokinase
   ATP + 2 Amino 4 hydroxy 6 hydroxymethyl 7 8 dihydropteridine -> AMP + H+ + 2 Amino 4 hydroxy 6 hydroxymethyl 7 8 dihydropteridine diphosphate  (cytosol)
   Genes: WP_052540240.1

4. Dihydropteroate synthase, EC 2.5.1.15
   4-Aminobenzoate + 2 Amino 4 hydroxy 6 hydroxymethyl 7 8 dihydropteridine diphosphate -> Dihydropteroate + Diphosphate  (cytosol)
   Genes: WP_038550174.1

5. Aminomethyltransferase, EC 2.1.2.10
   5-Formyltetrahydrofolate + H+ -> H2O + 5,10-Methenyltetrahydrofolate  (cytosol)
   Genes: WP_038550326.1

6. Methenyltetrahydrofolate cyclohydrolase, EC 3.5.4.9
   H2O + 5,10-Methenyltetrahydrofolate <-> 10-Formyltetrahydrofolate + H+  (cytosol)
   Genes: WP_038551298.1

7. Formyltetrahydrofolate deformylase, EC 3.5.1.10
   10-Formyltetrahydrofolate + H2O -> Formate + H+ + 5,6,7,8-Tetrahydrofolate  (cytosol)
   Genes: WP_038549583.1

8. Glycine Cleavage System, EC 2.1.2.10
   Glycine + Nicotinamide adenine dinucleotide + 5,6,7,8-Tetrahydrofolate -> CO2 + 5,10-Methylenetetrahydrofolate + Nicotinamide adenine dinucleotide - reduced + Ammonium  (cytosol)
   Genes: WP_038550324.1

9. Methylenetetrahydrofolate dehydrogenase (NADP), EC 1.5.1.5
   5,10-Methylenetetrahydrofolate + Nicotinamide adenine dinucleotide phosphate <-> 5,10-Methenyltetrahydrofolate + Nicotinamide adenine dinucleotide phosphate - reduced  (cytosol)
   Genes: WP_038551298.1

10. Tetrahydrofolate aminomethyltransferase, EC 2.1.2.10
   H2O + 5,10-Methenyltetrahydrofolate -> 5-Formyltetrahydrofolate + H+  (cytosol)

11. 5 formethyltetrahydrofolate cyclo ligase, EC 6.3.3.2
   5-Formyltetrahydrofolate + ATP -> ADP + 5,10-Methenyltetrahydrofolate + Phosphate  (cytosol)
   Genes: WP_038546849.1

12. Methylenetetrahydrofolate dehydrogenase  NAD, EC 1.5.1.15
   5,10-Methylenetetrahydrofolate + Nicotinamide adenine dinucleotide -> 5,10-Methenyltetrahydrofolate + Nicotinamide adenine dinucleotide - reduced  (cytosol)
   Genes: WP_038547432.1 or WP_038551298.1

13. 5,10-methylenetetrahydrofolate reductase (NADH), EC 1.5.1.20
   2 H+ + 5,10-Methylenetetrahydrofolate + Nicotinamide adenine dinucleotide - reduced -> 5-Methyltetrahydrofolate + Nicotinamide adenine dinucleotide  (cytosol)
   Genes: WP_052540860.1

14. 5,10-methylenetetrahydrofolate reductase (NADH), EC 1.5.1.20
   H+ + 5,10-Methylenetetrahydrofolate + Nicotinamide adenine dinucleotide - reduced -> 5-Methyltetrahydrofolate + Nicotinamide adenine dinucleotide  (cytosol)
   Genes: WP_052540860.1

Genes: WP_038550174.1, WP_052540945.1, WP_038550326.1, WP_038546849.1, WP_038549583.1, WP_038548450.1, WP_081803729.1, WP_038550324.1, WP_052540240.1, WP_038551298.1, WP_038547432.1, WP_052540860.1